AGORA2 Eisenbergiella tayi NML110678: Inositol phosphate metabolism
Organism: Eisenbergiella tayi NML110678
9 reactions and 8 genes.

- H2O + 1D-myo-inositol 1-phosphate(2-) => myo-inositol + phosphate in the cytosol. Myo-Inositol 1-Phosphatase (EC 3.1.3.25), encoded by BEI60_RS30290.
- myo-inositol + NAD+ => 2-Inosose + H+ + NADH in the cytosol. inositol 2 dehydrogenase (EC 1.1.1.18), encoded by BEI60_RS03390 or BEI60_RS11885 or BEI60_RS12495.
- 2-Inosose => D-2,3-Diketo 4-deoxy-epi-inositol + H2O in the cytosol. 2-Inosose dehydratase (EC 4.2.1.44), encoded by BEI60_RS17245.
- D-2,3-Diketo 4-deoxy-epi-inositol + H2O => 2-deoxy-5-keto-D-gluconic acid + H+ in the cytosol. D-2,3-Diketo 4-deoxy-epi-inositol dehydratase (EC 3.7.1), encoded by BEI60_RS17225.
- 5-Deoxy glucuronic acid <=> 2-deoxy-5-keto-D-gluconic acid in the cytosol. 5-deoxy-glucuronate isomerase (EC 5.3.1.-) (EC 5.3.1.30), encoded by BEI60_RS17230.
- ATP + 2-deoxy-5-keto-D-gluconic acid => ADP + 6-phosphonato-5-dehydro-2-deoxy-D-gluconate(3-) + H+ in the cytosol. 2-Deoxy-5-Keto-D-gluconate kinase (EC 2.7.1.92), encoded by BEI60_RS17220 and BEI60_RS17230.
- D-2,3-Diketo 4-deoxy-epi-inositol + H2O => 5-Deoxy glucuronic acid + H+ in the cytosol. D-2,3-Dikety 4-deoxy-epi-inisitol dehydratase (EC 3.7.1.22), encoded by BEI60_RS17225.
- H2O + 1D-myo-inositol 3-phosphate(2-) => myo-inositol + phosphate in the cytosol. Myo-Inositol 3-Phosphatase (EC 3.1.3.25), encoded by BEI60_RS30290.
- H2O + 1D-myo-inositol 4-phosphate(2-) => myo-inositol + phosphate in the cytosol. Myo-Inositol 4-Phosphatase (EC 3.1.3.25), encoded by BEI60_RS30290.

Genes: BEI60_RS17245, BEI60_RS17230, BEI60_RS17220, BEI60_RS17225, BEI60_RS03390, BEI60_RS11885, BEI60_RS12495, BEI60_RS30290